Fatty acid biosynthesis in Ureibacillus thermophilus

Class: Lipid metabolism. Proteins placed by automatic annotation (unreviewed entries).

Member: beta-ketoacyl-[acyl-carrier-protein] synthase III (EC 2.3.1.180); branched-chain beta-ketoacyl-[acyl-carrier-protein] synthase (EC 2.3.1.300). Genes: fabH (DKZ56_05895, A0A4P6US94)
  malonyl-[ACP] + acetyl-CoA + H(+) = 3-oxobutanoyl-[ACP] + CO2 + CoA [RHEA:12080]
  2-methylpropanoyl-CoA + malonyl-[ACP] + H(+) = 4-methyl-3-oxopentanoyl-[ACP] + CO2 + CoA [RHEA:42268]
  3-methylbutanoyl-CoA + malonyl-[ACP] + H(+) = 5-methyl-3-oxohexanoyl-[ACP] + CO2 + CoA [RHEA:42272]
  (2S)-2-methylbutanoyl-CoA + malonyl-[ACP] + H(+) = (4S)-4-methyl-3-oxohexanoyl-[ACP] + CO2 + CoA [RHEA:42276]
Member: 3-oxoacyl-[acyl-carrier-protein] reductase (EC 1.1.1.100). Genes: fabG (DKZ56_02120, A0A4P6UP84), fabG (DKZ56_07690, A0A4P6UUI4), fabG (DKZ56_06860, A0A4V1A308)
  a (3R)-hydroxyacyl-[ACP] + NADP(+) = a 3-oxoacyl-[ACP] + NADPH + H(+) [RHEA:17397]
Member: beta-ketoacyl-[acyl-carrier-protein] synthase I (EC 2.3.1.41); beta-ketoacyl-[acyl-carrier-protein] synthase II (EC 2.3.1.179). Genes: fabF (DKZ56_05900, A0A4P6UTP8)
  a fatty acyl-[ACP] + malonyl-[ACP] + H(+) = a 3-oxoacyl-[ACP] + holo-[ACP] + CO2 [RHEA:22836]
  (9Z)-hexadecenoyl-[ACP] + malonyl-[ACP] + H(+) = 3-oxo-(11Z)-octadecenoyl-[ACP] + holo-[ACP] + CO2 [RHEA:55040]
Other members. Genes: acpP (DKZ56_06865, A0A4P6UTX8), accB (DKZ56_09525, A0A4P6UVC9)
